One subsystem of AGORA2 Eubacterium biforme DSM 3989, a genome-scale metabolic model of Eubacterium biforme DSM 3989, version 2.01: 11 reactions and 16 genes.

reaction | equation | compartment | EC | gene rule | PMID
3-deoxy-D-arabino-heptulosonate 7-phosphate synthetase | D-Erythrose 4-phosphate + H2O + Phosphoenolpyruvate -> 2-Dehydro-3-deoxy-D-arabino-heptonate 7-phosphate + phosphate | cytosol | 4.1.2.15 | 518637.5.peg.1215 and 518637.5.peg.1986 | -
3-dehydroquinate synthase | 2-Dehydro-3-deoxy-D-arabino-heptonate 7-phosphate -> 3-Dehydroquinate + phosphate | cytosol | 4.2.3.4 | 518637.5.peg.669 | -
3-dehydroquinate dehydratase, irreversible | 3-Dehydroquinate -> 3-Dehydroshikimate + H2O | cytosol | 4.2.1.10 | 518637.5.peg.940 | -
shikimate dehydrogenase | 3-Dehydroshikimate + H+ + NADPH <-> NADP+ + Shikimate | cytosol | 1.1.1.25 | 518637.5.peg.945 or 518637.5.peg.950 | -
shikimate kinase | ATP + Shikimate -> ADP + H+ + Shikimate 5-phosphate | cytosol | 2.7.1.71 | 518637.5.950.peg | -
3-phosphoshikimate 1-carboxyvinyltransferase | Phosphoenolpyruvate + Shikimate 5-phosphate <-> 5-O-(1-Carboxyvinyl)-3-phosphoshikimate + phosphate | cytosol | 2.5.1.19 | 518637.5.671_6.peg | -
chorismate synthase | 5-O-(1-Carboxyvinyl)-3-phosphoshikimate -> chorismate + phosphate | cytosol | 4.2.3.5 | 518637.5.670_9.peg | -
chorismate mutase | chorismate -> Prephenate | cytosol | 5.4.99.5 | 518637.5.1475_10_13.peg | -
L-arogenate:2-oxoglutarate aminotransferase | L-Arogenate + Oxaloacetate <-> L-aspartate + Prephenate | cytosol | 2.6.1.57 | 518637.5.1474_16_21.peg or 518637.5.1474_16_21.peg or 518637.5.1530_21.peg or 518637.5.1777_21.peg or 518637.5.2039_21.peg or 518637.5.2252_21.peg or 518637.5.52_20.peg | -
prephenate dehydratase | H+ + Prephenate -> CO2 + H2O + keto-phenylpyruvate | cytosol | 4.2.1.51 | 518637.5.1475_10_13.peg | -
Phenylalanine Transaminase | 2-Oxoglutarate + L-phenylalanine <-> L-glutamate + keto-phenylpyruvate | cytosol | 2.6.1.1, 2.6.1.42, 2.6.1.5, 2.6.1.57, 2.6.1.58, 2.6.1.9 | 518637.5.1474_16_21.peg or 518637.5.1474_16_21.peg or 518637.5.1530_21.peg or 518637.5.1777_21.peg or 518637.5.2039_21.peg or 518637.5.2252_21.peg or 518637.5.52_20.peg | -

Subsystem: Phenylalanine metabolism